A KEGG organism pathway
Organism: Alligator mississippiensis (American alligator) (Eukaryotes > Animals > Reptiles > Crocodylia)
Genes are placed on KEGG's reference pathway by orthology. The organism may not use every step.

Interactions and regulation (reference wiring, genes placed by orthology):
Key: -> activation, -| inhibition, => induced expression, =| repressed expression, --- binding, -+- dissociation, ..> indirect effect, -/- lost interaction, ... state change.
the complex of TRDN + ASPH + RYR2 --- CASQ2
TRDN --- HRC
HRC --- ATP2A1/ATP2A3/ATP2A2
Calcium cation --- TNNC1
TNNC1 --- TNNI3; TNNT2
TNNI3 --- TNNT2
TNNI3 -+- ACTC1/102570695 [ACTC1]
TNNT2 --- TPM1 group (TPM1, TPM2, TPM3, TPM4)
TPM1 group --- ACTC1/102570695 [ACTC1]
ACTC1/102570695 [ACTC1] --- MYH6 group (MYH6, MYL2, MYL3, MYL4)
Calcium cation -+- TNNC1
TNNI3 --- ACTC1/102570695 [ACTC1]
TNNT2 --- TNNC1
ACTC1/102570695 [ACTC1] -+- MYH6 group

Genes:
UQCRFS1 (102566104): ubiquinol-cytochrome c reductase iron-sulfur subunit [K00411; EC 7.1.1.8]
CYTB (808241): cytochrome b [K00412]
CYC1 (102557815): ubiquinol-cytochrome c reductase cytochrome c1 subunit [K00413]
102574306: ubiquinol-cytochrome c reductase core subunit 1 [K00414]
UQCRC2 (102566246): ubiquinol-cytochrome c reductase core subunit 2 [K00415]
UQCRH (102568391): ubiquinol-cytochrome c reductase subunit 6 [K00416]
UQCRB (102568880): ubiquinol-cytochrome c reductase subunit 7 [K00417]
102559394: ubiquinol-cytochrome c reductase subunit 8 [K00418]
102566384: ubiquinol-cytochrome c reductase subunit 9 [K00419]
102577101: ubiquinol-cytochrome c reductase subunit 10 [K00420]
ASPH (102572092): aspartate beta-hydroxylase [K00476; EC 1.14.11.16]
FXYD2 (102573878): sodium/potassium-transporting ATPase subunit gamma [K01538]
ATP1A1 (102567591): ATPase Na+/K+ transporting subunit alpha 1 [K01539; EC 7.2.2.13]
ATP1A2 (102575084): sodium/potassium-transporting ATPase subunit alpha-2 [K01539; EC 7.2.2.13]
ATP1A3 (106737151): sodium/potassium-transporting ATPase subunit alpha-3 [K01539; EC 7.2.2.13]
ATP1B3 (102559077): ATPase Na+/K+ transporting subunit beta 3 [K01540]
ATP1B4 (102565782): ATPase Na+/K+ transporting family member beta 4 [K01540]
ATP1B2 (102570388): sodium/potassium-transporting ATPase subunit beta-2 [K01540]
ATP1B1 (102573901): ATPase Na+/K+ transporting subunit beta 1 [K01540]
COX1 (808239): cytochrome c oxidase subunit I [K02256; EC 7.1.1.9]
COX2 (808245): cytochrome c oxidase subunit II [K02261]
COX3 (808240): cytochrome c oxidase subunit III [K02262]
COX4I2 (102559681): cytochrome c oxidase subunit 4 [K02263]
102574712: cytochrome c oxidase subunit 4 [K02263]
102561310: cytochrome c oxidase subunit 5a [K02264]
COX5B (102558121): cytochrome c oxidase subunit 5b [K02265]
COX6A1 (102557997): cytochrome c oxidase subunit 6a [K02266]
102566346: cytochrome c oxidase subunit 6a [K02266]
COX6B1 (102563227): cytochrome c oxidase subunit 6b [K02267]
COX6B2 (102566613): cytochrome c oxidase subunit 6b [K02267]
COX6C (102566130): cytochrome c oxidase subunit 6c [K02268]
102558154: cytochrome c oxidase subunit 7a [K02270]
COX7A2L (102570786): cytochrome c oxidase subunit 7a [K02270]
COX7B (102572384): cytochrome c oxidase subunit 7b [K02271]
102571075: cytochrome c oxidase subunit 7c [K02272]
102574710: cytochrome c oxidase subunit 8 [K02273]
CACNA1C (102575519): calcium voltage-gated channel subunit alpha1 C [K04850]
CACNA1D (102576817): calcium voltage-gated channel subunit alpha1 D [K04851]
CACNA1F (102563169): calcium voltage-gated channel subunit alpha1 F [K04853]
CACNA1S (102563699): calcium voltage-gated channel subunit alpha1 S [K04857]
CACNA2D1 (102565821): calcium voltage-gated channel auxiliary subunit alpha2delta 1 [K04858]
CACNA2D2 (102558555): calcium voltage-gated channel auxiliary subunit alpha2delta 2 [K04859]
CACNA2D3 (102570532): calcium voltage-gated channel auxiliary subunit alpha2delta 3 [K04860]
CACNA2D4 (106736655): calcium voltage-gated channel auxiliary subunit alpha2delta 4 [K04861]
CACNB1 (102559323): calcium voltage-gated channel auxiliary subunit beta 1 [K04862]
CACNB2 (102559343): calcium voltage-gated channel auxiliary subunit beta 2 [K04863]
CACNB3 (102559082): calcium voltage-gated channel auxiliary subunit beta 3 [K04864]
CACNB4 (106736635): calcium voltage-gated channel auxiliary subunit beta 4 [K04865]
CACNG1 (102565332): calcium voltage-gated channel auxiliary subunit gamma 1 [K04866]
CACNG2 (102561501): calcium voltage-gated channel auxiliary subunit gamma 2 [K04867]
CACNG3 (102572864): calcium voltage-gated channel auxiliary subunit gamma 3 [K04868]
CACNG4 (102572607): calcium voltage-gated channel auxiliary subunit gamma 4 [K04869]
CACNG5 (102572375): calcium voltage-gated channel auxiliary subunit gamma 5 [K04870]
CACNG6 (102570210): calcium voltage-gated channel auxiliary subunit gamma 6 [K04871]
CACNG7 (102569742): calcium voltage-gated channel auxiliary subunit gamma 7 [K04872]
CACNG8 (102569980): calcium voltage-gated channel auxiliary subunit gamma 8 [K04873]
RYR2 (102572051): ryanodine receptor 2 [K04962]
SLC9A1 (102575554): solute carrier family 9 member A1 [K05742]
SLC8A1 (102573547): solute carrier family 8 member A1 [K05849]
SLC8A3 (102575838): solute carrier family 8 member A3 [K05849]
106737581: sodium/calcium exchanger 2 [K05849]
ATP2A1 (102563371): ATPase sarcoplasmic/endoplasmic reticulum Ca2+ transporting 1 [K05853; EC 7.2.2.10]
ATP2A3 (102563916): ATPase sarcoplasmic/endoplasmic reticulum Ca2+ transporting 3 [K05853; EC 7.2.2.10]
ATP2A2 (106736928): ATPase sarcoplasmic/endoplasmic reticulum Ca2+ transporting 2 [K05853; EC 7.2.2.10]
TNNC1 (102576773): troponin C1, slow skeletal and cardiac type [K05865]
TPM3 (102557705): tropomyosin 3 [K09290]
MYL2 (102563829): myosin light chain 2 [K10351]
TPM1 (102562451): tropomyosin 1 (alpha) [K10373]
TPM2 (102564090): tropomyosin 2 (beta) [K10374]
TPM4 (102563083): tropomyosin 4 [K10375]
SLC9A6 (102560778): solute carrier family 9 (sodium/hydrogen exchanger), member 6/7 [K12041]
SLC9A7 (106736844): solute carrier family 9 (sodium/hydrogen exchanger), member 6/7 [K12041]
TNNI3 (102575200): troponin I3, cardiac type [K12044]
TNNT2 (102568680): troponin T2, cardiac type [K12045]
102570695: actin, aortic smooth muscle [K12314]
ACTC1 (106736711): actin, alpha, cardiac muscle 1 [K12314]
MYL3 (102565509): myosin light chain 3 [K12749]
MYL4 (102571199): myosin light chain 4 [K12750]
MYH6 (102576117): myosin-7 [K17751]
CASQ2 (102568527): calsequestrin 2 [K23445]
TRDN (109281143): triadin [K23449]
HRC (102568570): sarcoplasmic reticulum histidine-rich calcium-binding protein [K23450]

This pathway is Cardiac muscle contraction - Alligator mississippiensis (American alligator).
KEGG pathway amj04260
Class: Organismal Systems > Circulatory system
